Heme A biosynthesis in Microvirga makkahensis

Class: Porphyrin-containing compound metabolism. Proteins placed by automatic annotation (unreviewed entries).

Sub-pathway: heme A from heme O
Step 1 of 1: heme a synthase (EC 1.17.99.9). Genes: ctaA (GR328_13770, A0A7X3MSQ1)
  Fe(II)-heme o + 2 A + H2O = Fe(II)-heme a + 2 AH2 [RHEA:63388]
